Cysteine and methionine metabolism in unclassified Blautia (metagenomic species pangenome msp_0162)
Subsystem of Gut microbiome atlas model msp_0162, a genome-scale metabolic model of unclassified Blautia (metagenomic species pangenome msp_0162). It holds 23 reactions.
The model file names no subsystems; reactions are grouped by the subsystem or pathway that their identifiers have in BiGG, VMH, KEGG or MetaCyc, so a group may be only a fragment of its pathway.

- Acetyl-CoA + L-Serine => CoA + O-Acetyl-L-serine in the cytosol. serine O-acetyltransferase (EC 2.3.1.30), no gene assigned.
- H2S + O-Acetyl-L-serine => Acetate + H+ + L-Cysteine in the cytosol. O3-Acetyl-L-serine acetate-lyase (adding hydrogen sulfide) (EC 2.5.1.47, 2.5.1.65, 4.2.99.8), no gene assigned.
- L-Cysteine + O-Acetyl-L-homoserine <=> Acetate + Cystathionine in the cytosol. O-Acetyl-L-homoserine succinate-lyase (adding cysteine) (EC 2.5.1.49, 4.2.99.9), no gene assigned.
- H2O + L-Cysteine => NH3 + Pyruvate + H2S in the cytosol. L-Cysteine L-homocysteine-lyase (deaminating) (EC 4.1.99.1, 4.4.1.1, 4.4.1.8), no gene assigned.
- H2O + L-Cystine <=> NH3 + Pyruvate + Thiocysteine in the cytosol. L-Cystine Lysteine-lyase (deaminating) (EC 4.4.1.1, 4.4.1.8), no gene assigned.
- H2S + O-Acetyl-L-homoserine => Acetate + H+ + Homocysteine in the cytosol. O-Acetyl-L-homoserine acetate-lyase (adding methanethiol) (EC 2.5.1.49, 4.2.99.8, 4.2.99.10), no gene assigned.
- 5-Methyltetrahydrofolate + Homocysteine => L-Methionine + Tetrahydrofolate in the cytosol. 5-Methyltetrahydrofolate:L-homocysteine S-methyltransferase (EC 2.1.1.13, 2.1.1.14), no gene assigned.
- H2O + ATP + L-Methionine <=> Phosphate + PPi + S-Adenosyl-L-methionine in the cytosol. ATP:L-methione S-adenosyltransferase (EC 2.5.1.6), no gene assigned.
- S-Adenosyl-L-methionine + DNA cytosine => S-Adenosyl-homocysteine + H+ + DNA 5-methylcytosine in the cytosol. S-Adenosyl-L-methionine:DNA (cytosine-5-)-methyltransferase (EC 2.1.1.37), no gene assigned.
- H2O + S-Adenosyl-homocysteine <=> Adenine + S-Ribosylhomocysteine in the cytosol. S-Adenosyl-L-homocysteine homocysteinylribohydrolase (EC 3.2.2.9), no gene assigned.
- H2O + 5-Methylthioadenosine <=> Adenine + 5-Methylthio-D-ribose in the cytosol. Methylthioadenosine methylthioribohydrolase (EC 3.2.2.16, 3.2.2.9), no gene assigned.
- ATP + 5-Methylthio-D-ribose => ADP + methylthioribose-1-phosphate in the cytosol. ATP:S5-methyl-5-thio-D-ribose 1-phosphotransferase (EC 2.7.1.100), no gene assigned.
- methylthioribose-1-phosphate <=> methylthioribulose-1-phosphate in the cytosol. 5-Methylthio-5-deoxy-D-ribose-1-phosphate ketol-isomerase (EC 5.3.1.23), no gene assigned.
- H2O + L-Methionine <=> NH3 + 2-Oxobutyrate + MTTL in the cytosol. L-Methionine methanethiol-lyase (deaminating) (EC 4.4.1.11), no gene assigned.
- L-Serine <=> H2O + Dehydroalanine in the cytosol. L-Serine hydro-lyase (deaminating) (EC 4.3.1.17), no gene assigned.
- Acetyl-CoA + L-Homoserine => CoA + O-Acetyl-L-homoserine in the cytosol. Acetyl-CoA:L-homoserine O-acetyltransferase (EC 2.3.1.31), no gene assigned.
- H2S2O3 + O-Acetyl-L-homoserine + trdrd => Acetate + Sulfite + Homocysteine + trdox in the cytosol. O-Acetyl-L-homoserine acetate-lyase (adding methanethiol) (EC 2.5.1.49), no gene assigned.
- Succinyl-CoA + L-Homoserine => CoA + O-Succinyl-L-homoserine in the cytosol. Succinyl-CoA:L-homoserine O-succinyltransferase (EC 2.3.1.46), no gene assigned.
- Putrescine + S-Adenosylmethioninamine => H+ + 5-Methylthioadenosine + Spermidine in the cytosol. S-Adenosylmethioninamine:putrescine 3-aminopropyltransferase (EC 2.5.1.16), no gene assigned.
- Spermidine + S-Adenosylmethioninamine => H+ + 5-Methylthioadenosine + Spermine in the cytosol. S-Adenosylmethioninamine:putrescine 3-aminopropyltransferase (EC 2.5.1.16, 2.5.1.22), no gene assigned.
- NADH + H+ + Mercaptopyruvate => NAD + 3-Mercaptolactate in the cytosol. 3-Mercaptolactate:NAD+ oxidoreductase (EC 1.1.1.27), no gene assigned.
- NADH + H+ + 3-Sulfopyruvate => NAD + (2R)-3-Sulfolactate in the cytosol. (R)-2-hydroxyacid:NAD+ oxidoreductase (EC 1.1.1.272), no gene assigned.
- 2,3-diketo5-methylthio-1-phosphopentane <=> H+ + 2-Hydroxy-3-keto-5-methylthiopentenyl-1-phosphate in the cytosol. 2,3-diketo-5-methylthiopentyl-1-phosphate enolase (EC 3.1.3.77), no gene assigned.